L-histidine degradation into L-glutamate in Leekyejoonella antrihumi

Class: Amino-acid degradation. Proteins placed by automatic annotation (unreviewed entries).

Sub-pathway: N-formimidoyl-L-glutamate from L-histidine
Step 1 of 3: histidine ammonia-lyase (EC 4.3.1.3). Genes: hutH (FGL98_18235, A0A563DVB7)
  L-histidine = trans-urocanate + NH4(+) [RHEA:21232]
Step 2 of 3: urocanate hydratase (EC 4.2.1.49). Genes: hutU (FGL98_18230, A0A563DVP3), FGL98_12205 (A0A563DZY1)
  4-imidazolone-5-propanoate = trans-urocanate + H2O [RHEA:13101]
Step 3 of 3: imidazolonepropionase (EC 3.5.2.7). Genes: hutI (FGL98_18215, A0A563DVA6)
  4-imidazolone-5-propanoate + H2O = N-formimidoyl-L-glutamate [RHEA:23660]
